Putrescine biosynthesis via L-ornithine pathway in Leersia perrieri

Class: Amine and polyamine biosynthesis. Proteins placed by automatic annotation (unreviewed entries).

Sub-pathway: putrescine from L-ornithine
Step 1 of 1: ornithine decarboxylase (EC 4.1.1.17). Genes: LPERR09G14050 (A0A0D9XG79)
  L-ornithine + H(+) = putrescine + CO2 [RHEA:22964]
